Pathway: Propanoate metabolism - Pelotomaculum thermopropionicum
KEGG pathway pth00640
Organism: Pelotomaculum thermopropionicum (Prokaryotes > Bacteria > Clostridia > Pelotomaculum)
The steps and any description are KEGG's general ones. This genome's genes are matched to them by orthology.
Class: Metabolism > Carbohydrate metabolism

Propanoyl-CoA metabolism, propanoyl-CoA => succinyl-CoA (module M00741, partly present):
1) Propanoyl-CoA => (S)-Methylmalonyl-CoA. Reaction R01859. No gene is listed for this step.
2) (S)-Methylmalonyl-CoA <=> (R)-Methylmalonyl-CoA. (R)-Methylmalonyl-CoA <=> (S)-Methylmalonyl-CoA (R02765, EC 5.1.99.1). Catalysed by methylmalonyl-CoA/ethylmalonyl-CoA epimerase: MmcG (PTH_1363).
3) (R)-Methylmalonyl-CoA <=> Succinyl-CoA (R00833, EC 5.4.99.2). Catalysed by methylmalonyl-CoA mutase, N-terminal domain: MmcE (PTH_1361); methylmalonyl-CoA mutase, C-terminal domain: MmcF (PTH_1362).

Further reactions:
* Propanoyl-CoA <=> Propionyladenylate. Propionyladenylate + CoA <=> AMP + Propanoyl-CoA (R00926, EC 6.2.1.1). Catalysed by acetyl-CoA synthetase: Acs (PTH_2131).
* Propionyladenylate <=> Propanoate. ATP + Propanoate <=> Diphosphate + Propionyladenylate (R01354, EC 6.2.1.1). Catalysed by acetyl-CoA synthetase: Acs.
* Propanoate <=> Propanoyl-CoA. ATP + Propanoate + CoA <=> ADP + Orthophosphate + Propanoyl-CoA (R00920, EC 6.2.1.13). Catalysed by acetate---CoA ligase (ADP-forming): PTH_0490, PTH_1507, PTH_1750, PTH_2237.
* Propanoate <=> Propanoyl-CoA. Acetyl-CoA + Propanoate <=> Acetate + Propanoyl-CoA (R00928, EC 2.8.3.1). Catalysed by propionate CoA-transferase: PTH_0512, PTH_1541, PTH_1577, PTH_1771, PTH_2429.
* beta-Alanine <=> 3-Oxopropanoate. beta-Alanine + 2-Oxoglutarate <=> 3-Oxopropanoate + L-Glutamate (R00908, EC 2.6.1.19). Catalysed by 4-aminobutyrate aminotransferase / (S)-3-amino-2-methylpropionate transaminase / 5-aminovalerate transaminase: GabT (PTH_1185).
* Acetyl-CoA => Malonyl-CoA. ATP + Acetyl-CoA + HCO3- <=> ADP + Orthophosphate + Malonyl-CoA (R00742, EC 6.4.1.2). Catalysed by acetyl-CoA carboxylase, biotin carboxylase subunit: PTH_1175, AccC (PTH_1190); acetyl-CoA carboxylase carboxyl transferase subunit alpha: AccA (PTH_2216); acetyl-CoA carboxylase carboxyl transferase subunit beta: AccD (PTH_2217).
* Succinate <=> Succinyl-CoA. ATP + Succinate + CoA <=> ADP + Orthophosphate + Succinyl-CoA (R00405, EC 6.2.1.5). Catalysed by succinyl-CoA synthetase alpha subunit: MmcD2 (PTH_1359); succinyl-CoA synthetase beta subunit: MmcD1 (PTH_1358).
* 2-Hydroxybutanoic acid <=> 2-Oxobutanoate. 2-Hydroxybutanoic acid + NAD+ <=> 2-Oxobutanoate + NADH + H+ (R01000, EC 1.1.1.27). Catalysed by L-lactate dehydrogenase: Mdh (PTH_0747).
* Propanal => Propane-1-ol. Propane-1-ol + NAD+ <=> Propanal + NADH + H+ (R02377, EC 1.1.1.202). Catalysed by 1,3-propanediol dehydrogenase: EutG (PTH_0510).
* (S)-Lactate <=> Lactoyl-CoA. Lactoyl-CoA + Propanoate <=> (S)-Lactate + Propanoyl-CoA (R01449, EC 2.8.3.1). Catalysed by propionate CoA-transferase: PTH_0512, PTH_1541, PTH_1577, PTH_1771, PTH_2429.
